GPVI-mediated activation cascade

Organism: Caenorhabditis elegans
Source: Reactome R-CEL-114604

Inferred computationally, by protein orthology, from the curated human pathway; names of forms and residue numbers follow that pathway's proteins.

Part of: Platelet activation, signaling and aggregation

Evidence (PubMed): 16102042, 11943772, 12649139, 17127307

Steps, following the curated links (steps without a link are placed after those that make their inputs):

1. PI3K alpha, beta, gamma convert PIP2 to PIP3
Inputs: ATP [cytosol] + PIP2 [plasma membrane]
Outputs: PIP3 [plasma membrane] + ADP [cytosol]
Enzyme or catalyst: PI3K [cytosol], 1-phosphatidylinositol-4,5-bisphosphate 3-kinase activity (EC 2.7.1.153)
Where:
  PIP2 = 1-phosphatidyl-1D-myo-inositol 4,5-bisphosphate(5-)
  PIP3 = 1-phosphatidyl-1D-myo-inositol 3,4,5-trisphosphate(7-)
  PI3K = complex of age-1, aap-1
Evidence (PubMed): 7624799, 17371249, 9759495, 8246984
Follows, from another pathway: RAC1,RAC2,RHOG activate PI3K (in PI3K/AKT Signaling)
Next: step 2
Leads on, in another pathway, to: PIP3 recruits AKT to the membrane (in CD28 dependent PI3K/Akt signaling); PIP3 recruits PDK1 and AKT to the membrane (in G beta:gamma signalling through PI3Kgamma)

2. PIP3 recruits PDPK1 to the membrane
Inputs: PIP3 [plasma membrane] + PDPK1 (W04B5.5) [cytosol]
Outputs: PDPK1:PIP3 [plasma membrane]
Where:
  PDPK1:PIP3 = complex of PIP3, PDPK1 (W04B5.5)
Evidence (PubMed): 9895304
Follows, from another pathway: VEGFA dimer:p-6Y-VEGFR2 dimer:PI3K phosphorylates PIP2 to PIP3 (in VEGFA-VEGFR2 Pathway); G beta:gamma activated PI3Kgamma converts PIP2 to PIP3 (in G beta:gamma signalling through PI3Kgamma); PI3K phosphorylates PIP2 to PIP3 (in PI3K/AKT Signaling)
Leads on, in another pathway, to: AKT binds PDPK1 (in CD28 dependent PI3K/Akt signaling)

3. SLP-76 stimulates PLC gamma 2
Inputs: plc-3
Outputs: phospho-plc-3 {phosphorylated residue}
Compartment: plasma membrane
Evidence (PubMed): 12813055, 10469124, 12832405, 11050236
Next: step 4

4. PLC gamma 2-mediated PIP2 hydrolysis
Inputs: PIP2 [plasma membrane]
Outputs: IP3 [cytosol] + DAG [plasma membrane]
Enzyme or catalyst: phospho-plc-3 {phosphorylated residue} [plasma membrane], C-type glycerophospholipase activity (EC 3.1.4.3)
Where:
  IP3 = 1D-myo-inositol 1,4,5-trisphosphate(6-)
  DAG = 1,2-diacyl-sn-glycerol
Evidence (PubMed): 2841328
Leads on, in another pathway, to: Activation of conventional Protein Kinase C (in Response to elevated platelet cytosolic Ca2+); Activation of Protein Kinase C novel isoforms (in Effects of PIP2 hydrolysis); DAG activation of TRPC channels (in Effects of PIP2 hydrolysis); Binding of IP3 to IP3 receptor (in Effects of PIP2 hydrolysis); DAG kinase produces phosphatidic acid from DAG (in Effects of PIP2 hydrolysis); DAG is metabolized by DAGL to 2-AG (in Arachidonate production from DAG)

5. VAV2 is a GEF for Rho/Rac family kinases
Inputs: VAV2 Rho/Rac effectors:GDP + GTP
Outputs: GDP + VAV2 Rho/Rac effectors:GTP
Compartment: cytosol
Enzyme or catalyst: phospho-vav-1 {O4'-phospho-L-tyrosine at 172}, guanyl-nucleotide exchange factor activity
Where:
  VAV2 Rho/Rac effectors:GDP = complex of VAV2 effectors, GDP
  VAV2 effectors = any of RHOA (rho-1), RAC1 (ced-10), CDC42 (cdc-42)
  VAV2 Rho/Rac effectors:GTP = complex of VAV2 effectors, GTP
Evidence (PubMed): 9032261, 15886116, 8990121, 18589439
Leads on, in another pathway, to: ROCK activation by RHO (in Sema4D induced cell migration and growth-cone collapse)

6. VAV1 is a GEF for Rho/Rac family GTPases
Inputs: GTP + VAV1 Rho/Rac effectors:GDP
Outputs: GDP + VAV1 Rho/Rac effectors:GTP
Compartment: cytosol
Enzyme or catalyst: phospho-vav-1 {O4'-phospho-L-tyrosine at 174}, guanyl-nucleotide exchange factor activity
Activated by: PIP3:VAV1,2,3 [plasma membrane]
Negative regulators: VAV family:PIP2 [plasma membrane]
Where:
  VAV1 Rho/Rac effectors:GDP = complex of GDP, VAV1 effectors
  VAV1 effectors = any of RAC1 (ced-10), RHOA (rho-1), CDC42 (cdc-42)
  VAV1 Rho/Rac effectors:GTP = complex of GTP, VAV1 effectors
  VAV family:PIP2 = complex of PIP2, vav-1
  PIP3:VAV1,2,3 = complex of PIP3, vav-1
Evidence (PubMed): 9032261, 15886116, 17054426, 8990121, 18589439

7. VAV3 is a GEF for Rho/Rac family kinases
Inputs: GTP + VAV3 Rho/Rac effectors:GDP
Outputs: GDP + VAV3 Rho/Rac effectors:GTP
Compartment: cytosol
Enzyme or catalyst: phospho-vav-1 {O4'-phospho-L-tyrosine at 173}, guanyl-nucleotide exchange factor activity
Where:
  VAV3 Rho/Rac effectors:GDP = complex of GDP, VAV3 effectors
  VAV3 effectors = any of RAC1 (ced-10), RHOA (rho-1)
  VAV3 Rho/Rac effectors:GTP = complex of GTP, VAV3 effectors
Evidence (PubMed): 9032261, 15886116, 8990121, 18589439
Leads on, in another pathway, to: ROCK activation by RHO (in Sema4D induced cell migration and growth-cone collapse)

Genes (8): W04B5.5, aap-1, age-1, cdc-42, ced-10, plc-3, rho-1, vav-1